A KEGG organism pathway
Organism: Acidithiobacillus ferrianus (Prokaryotes > Bacteria > other Pseudomonadota > Acidithiobacillus)
Projected from a reference pathway through KEGG orthologs, so not all of it need apply to this organism.
Only part of this genome's gene assignments is listed here.

Reactions
- Phenylpyruvate <=> L-Phenylalanine. L-Phenylalanine + 2-Oxoglutarate <=> Phenylpyruvate + L-Glutamate (R00694, EC 2.6.1.9). Catalysed by histidinol-phosphate aminotransferase: hisC (GL267_000435), hisC (GL267_000905), hisC (GL267_011765).

Name of this pathway: Phenylalanine metabolism - Acidithiobacillus ferrianus
KEGG pathway afh00360
Class: Metabolism > Amino acid metabolism
